A KEGG organism pathway
Organism: Streptomyces coeruleorubidus (Prokaryotes > Bacteria > Actinomycetota > Streptomyces)
Projected from a reference pathway through KEGG orthologs, so not all of it need apply to this organism.

[Reactions]
* Formaldehyde => Formate. Formaldehyde + NAD+ + H2O <=> Formate + NADH + H+ (R00604, EC 1.2.1.46). Catalysed by glutathione-independent formaldehyde dehydrogenase: CP976_18565.
* Chloroacetaldehyde => Chloroacetic acid. Chloroacetaldehyde + NAD+ + H2O <=> Chloroacetic acid + NADH + H+ (R05286, EC 1.2.1.3). Catalysed by aldehyde dehydrogenase (NAD+): CP976_03010, CP976_09670, CP976_13565, CP976_24255, CP976_27265.
* Chloroacetic acid => Glycolate. Chloroacetic acid + H2O <=> Glycolate + Hydrochloric acid (R05287, EC 3.8.1.2, 3.8.1.3). Catalysed by 2-haloacid dehalogenase: CP976_01175, CP976_38500, CP976_41915; haloacetate dehalogenase: CP976_00360.
* trans-3-Chloro-2-propene-1-ol => trans-3-Chloroallyl aldehyde. trans-3-Chloro-2-propene-1-ol + NAD+ <=> trans-3-Chloroallyl aldehyde + NADH + H+ (R05233, EC 1.1.1.1). Catalysed by S-(hydroxymethyl)glutathione dehydrogenase / alcohol dehydrogenase: CP976_09665, CP976_13460; alcohol dehydrogenase, propanol-preferring: CP976_03905, CP976_15885.
* trans-3-Chloroallyl aldehyde => trans-3-Chloroacrylic acid. trans-3-Chloroallyl aldehyde + H2O <=> trans-3-Chloroacrylic acid + 2 H+ (R05237, EC 1.2.1.3). Catalysed by aldehyde dehydrogenase (NAD+): CP976_03010, CP976_09670, CP976_13565, CP976_24255, CP976_27265.
* cis-3-Chloro-2-propene-1-ol => cis-3-Chloroallyl aldehyde. cis-3-Chloro-2-propene-1-ol + NAD+ <=> cis-3-Chloroallyl aldehyde + NADH + H+ (R05234, EC 1.1.1.1). Catalysed by S-(hydroxymethyl)glutathione dehydrogenase / alcohol dehydrogenase: CP976_09665, CP976_13460; alcohol dehydrogenase, propanol-preferring: CP976_03905, CP976_15885.
* cis-3-Chloroallyl aldehyde => cis-3-Chloroacrylic acid. cis-3-Chloroallyl aldehyde + H2O <=> cis-3-Chloroacrylic acid + 2 H+ (R05238, EC 1.2.1.3). Catalysed by aldehyde dehydrogenase (NAD+): CP976_03010, CP976_09670, CP976_13565, CP976_24255, CP976_27265.

Name of this pathway: Chloroalkane and chloroalkene degradation - Streptomyces coeruleorubidus
KEGG pathway scoe00625
Class: Metabolism > Xenobiotics biodegradation and metabolism
